Organism: Micromonas commoda
Source: MapMan bin assignment (PLAZA 5.0)

Genes assigned to this bin (1):
- MCO05G201

MapMan bin: Protein modification > phosphorylation > protein kinase (Haspin)
Identifier: 18.4.11
Parent bin: Protein modification > phosphorylation
